Organism: Fusarium floridanum. Proteins placed by automatic annotation (unreviewed entries).

Sub-pathway: (4-hydroxyphenyl)pyruvate from prephenate (NADP(+) route)
Step 1 of 1: prephenate dehydrogenase (NADP(+)) (EC 1.3.1.13). Genes: CEP51_006725 (A0A428RRW6)
  prephenate + NADP(+) = 3-(4-hydroxyphenyl)pyruvate + CO2 + NADPH [RHEA:21640]

Pathway: L-tyrosine biosynthesis (amino-acid biosynthesis) in Fusarium floridanum.
